MapMan bin: Protein homeostasis > autophagy > initiation complex
Species: Oryza sativa Kitaake
Database: MapMan bin assignment (PLAZA 5.0)
Identifier: 19.3.1
Parent bin: Protein homeostasis > autophagy
Child terms with annotated genes: Protein homeostasis > autophagy > initiation complex > kinase component ATG1 (3); Protein homeostasis > autophagy > initiation complex > accessory component ATG13 (3); Protein homeostasis > autophagy > initiation complex > multifunctional scaffold component ATG11 (1); Protein homeostasis > autophagy > initiation complex > accessory component ATG101 (2)

Protein homeostasis > autophagy > initiation complex > kinase component ATG1 (3):
- OsKitaake03g019100
- OsKitaake03g123900
- OsKitaake04g317400

Protein homeostasis > autophagy > initiation complex > accessory component ATG13 (3):
OsKitaake11g042300, OsKitaake02g266300, OsKitaake04g209800

Protein homeostasis > autophagy > initiation complex > multifunctional scaffold component ATG11 (1):
- OsKitaake02g062900

Protein homeostasis > autophagy > initiation complex > accessory component ATG101 (2):
- OsKitaake12g117500
- OsKitaake12g111000
